Organism: Fragaria vesca
Source: MapMan bin assignment (PLAZA 5.0)

Genes assigned to this bin (1):
- FvH4_6g54470

MapMan bin: Multi-process regulation > circadian clock system > morning element regulation > activation factor (LWD)
Identifier: 27.1.5.1
Parent bin: Multi-process regulation > circadian clock system > morning element regulation
